Glyma.20G203700 targets (part 2 of 2)
Glycine max, PlantRegMap

Method: promoter scan with the factor's binding motif, no further support

Genes with the motif in their promoter, continued:
Glyma.07G104500, Glyma.10G298900, Glyma.02G022100, Glyma.19G107600, Glyma.04G075500, Glyma.03G206400, Glyma.02G208700, Glyma.05G217000, Glyma.14G104600, Glyma.15G117400, Glyma.10G207600, Glyma.09G171600, Glyma.11G007300, Glyma.19G211800, Glyma.05G094200, Glyma.11G240700, Glyma.08G293200, Glyma.15G018300, Glyma.08G219700, Glyma.12G082300, Glyma.08G047100, Glyma.06G236300, Glyma.01G069900, Glyma.17G001900, Glyma.19G192500,
Glyma.11G016200, Glyma.12G085700, Glyma.11G110800, Glyma.17G162400, Glyma.08G248900, Glyma.12G105700, Glyma.07G191200, Glyma.01G157300, Glyma.18G244400, Glyma.14G004800, Glyma.10G089300, Glyma.03G214500, Glyma.19G169300, Glyma.05G114100, Glyma.03G096100, Glyma.12G037100, Glyma.20G139700, Glyma.10G297600, Glyma.17G050100, Glyma.04G004500, Glyma.12G167900, Glyma.13G075500, Glyma.08G360900, Glyma.09G031300, Glyma.09G034500,
Glyma.13G297700, Glyma.13G331500, Glyma.11G122400, Glyma.18G111600, Glyma.12G020200, Glyma.04G074600, Glyma.01G115600, Glyma.10G132700, Glyma.13G209800, Glyma.07G156700, Glyma.14G147700, Glyma.17G212000, Glyma.06G239100, Glyma.13G090300, Glyma.15G180100, Glyma.16G006000, Glyma.01G126000, Glyma.09G153000, Glyma.07G267900, Glyma.05G012200, Glyma.13G349400, Glyma.20G224800, Glyma.18G180200, Glyma.14G195100, Glyma.04G134800,
Glyma.08G010300, Glyma.14G032500, Glyma.03G172000, Glyma.11G004800, Glyma.20G162200, Glyma.17G158900, Glyma.02G159600, Glyma.10G062400, Glyma.U041100, Glyma.13G216700, Glyma.16G164300, Glyma.19G240100, Glyma.06G204700, Glyma.02G230200, Glyma.18G210800, Glyma.17G042000, Glyma.06G155300, Glyma.11G240100, Glyma.11G015000, Glyma.13G169800, Glyma.18G087100, Glyma.17G174500, Glyma.12G025900, Glyma.18G299100, Glyma.14G209200,
Glyma.09G044800, Glyma.01G180400, Glyma.03G060300, Glyma.05G041300, Glyma.11G251300, Glyma.13G264100, Glyma.01G001300, Glyma.04G203300, Glyma.02G082400, Glyma.02G255300, Glyma.19G088800, Glyma.19G102100, Glyma.04G076100, Glyma.15G092700, Glyma.04G072900, Glyma.17G187900, Glyma.07G237800, Glyma.15G005400, Glyma.08G285500, Glyma.17G131900, Glyma.15G060700, Glyma.10G264200, Glyma.13G064600, Glyma.06G105900, Glyma.19G040800,
Glyma.U019500, Glyma.20G211600, Glyma.09G114800, Glyma.08G194200, Glyma.04G107300, Glyma.16G111100, Glyma.03G150500, Glyma.13G336500, Glyma.09G127300, Glyma.19G103200, Glyma.06G058400, Glyma.01G106600, Glyma.13G340600, Glyma.10G140900, Glyma.16G214500, Glyma.03G190900, Glyma.11G035300, Glyma.15G082900, Glyma.09G233100, Glyma.19G005500, Glyma.14G185200, Glyma.18G256900, Glyma.03G210000, Glyma.18G262100, Glyma.01G004200,
Glyma.20G101400, Glyma.10G271800, Glyma.01G006500, Glyma.10G286300, Glyma.09G241000, Glyma.19G172000, Glyma.03G214000, Glyma.14G061000, Glyma.02G175000, Glyma.11G164600, Glyma.20G219400, Glyma.03G167400, Glyma.19G072600, Glyma.09G157200, Glyma.05G002100, Glyma.19G204700, Glyma.18G181000, Glyma.13G356600, Glyma.09G234300, Glyma.18G129500, Glyma.01G192000, Glyma.20G060400, Glyma.07G048600, Glyma.11G114300, Glyma.17G214600,
Glyma.08G334700, Glyma.07G146200, Glyma.11G018900, Glyma.08G216500, Glyma.14G196400, Glyma.07G213600, Glyma.12G139800, Glyma.11G154200, Glyma.16G099100, Glyma.04G095700, Glyma.11G044300, Glyma.20G163900, Glyma.18G226200, Glyma.09G096400, Glyma.06G214000, Glyma.09G021000, Glyma.08G350700, Glyma.15G190500, Glyma.16G196900, Glyma.01G131700, Glyma.09G175900, Glyma.11G181600, Glyma.10G091500, Glyma.06G091700, Glyma.04G047000,
Glyma.17G238900, Glyma.17G230700, Glyma.15G036000, Glyma.13G362200, Glyma.12G062100, Glyma.08G317800, Glyma.10G030700, Glyma.04G200400, Glyma.07G243700, Glyma.16G221500, Glyma.03G080800, Glyma.09G082500, Glyma.11G068000, Glyma.13G312200, Glyma.10G297100, Glyma.06G108900, Glyma.09G134000, Glyma.06G118400, Glyma.12G082100, Glyma.07G247400, Glyma.01G011400, Glyma.18G230600, Glyma.14G121400, Glyma.16G077700, Glyma.07G155200,
Glyma.12G009900, Glyma.05G113300, Glyma.15G047200, Glyma.13G076600, Glyma.18G072700, Glyma.14G063500, Glyma.19G110800, Glyma.20G064800, Glyma.13G313000, Glyma.08G288700, Glyma.09G066400, Glyma.05G229900, Glyma.06G217200, Glyma.18G100600, Glyma.09G254900, Glyma.06G309400, Glyma.03G165400, Glyma.17G192900, Glyma.07G059700, Glyma.12G101700, Glyma.10G094700, Glyma.01G212900, Glyma.11G006600, Glyma.12G039200, Glyma.09G097400,
Glyma.19G146800, Glyma.04G107100, Glyma.14G217000, Glyma.13G024600, Glyma.09G228600, Glyma.02G172700, Glyma.06G031700, Glyma.12G099800, Glyma.04G076600, Glyma.03G146800, Glyma.07G273900, Glyma.05G200100, Glyma.12G067300, Glyma.20G154500, Glyma.15G077100, Glyma.15G268600, Glyma.04G163500, Glyma.11G121100, Glyma.08G304700, Glyma.20G139600, Glyma.18G255100, Glyma.19G043900, Glyma.09G128500, Glyma.16G143300, Glyma.09G205900,
Glyma.01G027700, Glyma.01G215400, Glyma.12G219500, Glyma.06G246900, Glyma.07G155900, Glyma.01G024100, Glyma.10G125100, Glyma.16G221100, Glyma.01G061300, Glyma.19G127100, Glyma.01G001600, Glyma.08G347000, Glyma.04G117600, Glyma.18G029600, Glyma.08G149800, Glyma.14G198500, Glyma.06G166700, Glyma.01G121600, Glyma.10G079100, Glyma.06G258500, Glyma.07G217800, Glyma.01G216400, Glyma.08G132400, Glyma.08G017700, Glyma.16G002200,
Glyma.03G222200, Glyma.13G036000, Glyma.04G068300, Glyma.19G237200, Glyma.17G053500, Glyma.16G176100, Glyma.13G176900, Glyma.14G026500, Glyma.04G030100, Glyma.16G056300, Glyma.18G270800, Glyma.U008400, Glyma.13G084100, Glyma.18G066400, Glyma.19G099300, Glyma.06G042800, Glyma.03G050100, Glyma.06G229900, Glyma.18G210200, Glyma.03G149700, Glyma.07G106600, Glyma.08G184000, Glyma.01G045600, Glyma.10G060700, Glyma.12G167700,
Glyma.02G147800, Glyma.16G121900, Glyma.17G222100, Glyma.17G232100, Glyma.13G092200, Glyma.17G144100, Glyma.11G211800, Glyma.11G060300, Glyma.20G036900, Glyma.13G212900, Glyma.11G043100, Glyma.05G159300, Glyma.08G213600, Glyma.02G310500, Glyma.03G093500, Glyma.16G220000, Glyma.09G107300, Glyma.06G306200, Glyma.09G226900, Glyma.01G108600, Glyma.02G142600, Glyma.13G030100, Glyma.06G104900, Glyma.07G081000, Glyma.19G229300,
Glyma.01G178600, Glyma.01G063600, Glyma.06G305800, Glyma.07G019000, Glyma.05G117200, Glyma.04G236900, Glyma.18G007300, Glyma.11G194800, Glyma.02G047800, Glyma.11G081000, Glyma.19G054900, Glyma.08G146400, Glyma.10G021600, Glyma.16G056100, Glyma.06G054900, Glyma.09G057000, Glyma.18G285000, Glyma.04G078900, Glyma.04G168300, Glyma.13G216800, Glyma.15G159100, Glyma.06G270700, Glyma.10G218700, Glyma.19G180300, Glyma.06G107200,
Glyma.05G028600, Glyma.03G256100, Glyma.03G170700, Glyma.05G210400, Glyma.05G102300, Glyma.17G196400, Glyma.07G207000, Glyma.19G261800, Glyma.11G060900, Glyma.05G200800, Glyma.04G034800, Glyma.15G021400, Glyma.07G195000, Glyma.10G257200, Glyma.20G034600, Glyma.08G294500, Glyma.05G016200, Glyma.10G085000, Glyma.10G170100, Glyma.14G176500, Glyma.20G040200, Glyma.06G223400, Glyma.U015500, Glyma.19G086800, Glyma.10G205200,
Glyma.11G099500, Glyma.10G159800, Glyma.13G134600, Glyma.04G151500, Glyma.13G239900, Glyma.08G268600, Glyma.06G127900, Glyma.19G109900, Glyma.20G082400, Glyma.05G166000, Glyma.02G217600, Glyma.04G245700, Glyma.16G049300, Glyma.05G082200, Glyma.02G188500, Glyma.04G079100, Glyma.12G188600, Glyma.11G147900, Glyma.02G181200, Glyma.03G083600, Glyma.16G006800, Glyma.17G215000, Glyma.15G215900, Glyma.08G051600, Glyma.08G082800,
Glyma.02G173900, Glyma.20G159100, Glyma.13G175900, Glyma.19G178500, Glyma.09G051800, Glyma.17G004600, Glyma.07G152100, Glyma.13G363200, Glyma.18G288400, Glyma.07G055500, Glyma.01G093700, Glyma.11G104000, Glyma.17G091200, Glyma.14G162700, Glyma.12G048300, Glyma.09G284900, Glyma.10G027600, Glyma.08G161800, Glyma.16G138300, Glyma.12G055500, Glyma.20G067700, Glyma.15G190300, Glyma.20G035400, Glyma.13G061300, Glyma.12G238900,
Glyma.13G055500, Glyma.05G240300, Glyma.15G212600, Glyma.17G006900, Glyma.02G269600, Glyma.02G095300, Glyma.14G166800, Glyma.08G037500, Glyma.02G030900, Glyma.20G096200, Glyma.06G247300, Glyma.16G069400, Glyma.01G227700, Glyma.14G081200, Glyma.09G076700, Glyma.12G212700, Glyma.18G085900, Glyma.15G237600, Glyma.01G235800, Glyma.06G042600, Glyma.08G107000, Glyma.06G075200, Glyma.11G059900, Glyma.16G059300, Glyma.09G074700,
Glyma.19G062900, Glyma.14G035000, Glyma.15G222800, Glyma.09G042400, Glyma.19G110600, Glyma.17G055400, Glyma.07G199000, Glyma.06G162200, Glyma.11G148000, Glyma.02G151300, Glyma.15G122800, Glyma.20G233800, Glyma.17G108000, Glyma.15G034700, Glyma.07G190300, Glyma.04G256600, Glyma.08G322100, Glyma.09G003900, Glyma.02G003400, Glyma.20G228700, Glyma.15G222700, Glyma.16G203400, Glyma.08G090100, Glyma.08G287800, Glyma.01G195300,
Glyma.04G159800, Glyma.03G206000, Glyma.08G164700, Glyma.20G032800, Glyma.07G191900, Glyma.02G142400, Glyma.16G052500, Glyma.02G276300, Glyma.07G219500, Glyma.11G116200, Glyma.08G345500, Glyma.12G026000, Glyma.07G184100, Glyma.12G024900, Glyma.03G132900, Glyma.15G256300, Glyma.12G047300, Glyma.12G091600, Glyma.02G147100, Glyma.17G188700, Glyma.12G101100, Glyma.08G225700, Glyma.02G283600, Glyma.17G143700, Glyma.08G243200,
Glyma.06G130200, Glyma.04G131700, Glyma.03G177800, Glyma.03G167700, Glyma.08G088800, Glyma.06G202700, Glyma.08G359700, Glyma.08G214400, Glyma.19G092100, Glyma.08G289100, Glyma.12G120100, Glyma.10G113700, Glyma.11G087000, Glyma.08G343800, Glyma.15G211900, Glyma.08G276700, Glyma.02G062700, Glyma.10G189300, Glyma.11G228700, Glyma.04G190800, Glyma.13G266600, Glyma.11G129500, Glyma.01G237400, Glyma.20G092200, Glyma.09G144900,
Glyma.14G173200, Glyma.04G121900, Glyma.20G167100, Glyma.04G037400, Glyma.16G022800, Glyma.15G212900, Glyma.13G253300, Glyma.04G014100, Glyma.11G171000, Glyma.20G079400, Glyma.16G112700, Glyma.01G219700, Glyma.07G212300, Glyma.11G045300, Glyma.08G350500, Glyma.10G077600, Glyma.20G157800, Glyma.19G111800, Glyma.08G288900, Glyma.03G247700, Glyma.18G064600, Glyma.06G246200, Glyma.11G225100, Glyma.14G026600, Glyma.20G210300,
Glyma.07G187400, Glyma.20G019400, Glyma.20G031900, Glyma.10G088200, Glyma.10G031800, Glyma.16G066800, Glyma.04G125000, Glyma.06G260200, Glyma.16G031300, Glyma.02G053600, Glyma.09G284300, Glyma.15G105100, Glyma.08G048300, Glyma.06G294100, Glyma.11G256200, Glyma.12G155900, Glyma.16G068900, Glyma.10G126400, Glyma.20G140500, Glyma.16G043200, Glyma.10G088500, Glyma.20G011700, Glyma.18G266100, Glyma.13G073900, Glyma.03G176300,
Glyma.12G152700, Glyma.18G044700, Glyma.17G092200, Glyma.12G051900, Glyma.12G061900, Glyma.08G252100, Glyma.11G054400, Glyma.16G144700, Glyma.14G081500, Glyma.19G253500, Glyma.09G077800, Glyma.01G006900, Glyma.06G259300, Glyma.06G150600, Glyma.12G154200, Glyma.13G068400, Glyma.08G258600, Glyma.10G213300, Glyma.01G146900, Glyma.10G113200, Glyma.06G317500, Glyma.19G160400, Glyma.20G021000, Glyma.10G122200, Glyma.13G254000,
Glyma.10G128500, Glyma.11G045200, Glyma.11G064200, Glyma.02G221000, Glyma.11G044900, Glyma.09G183300, Glyma.17G239600, Glyma.16G111500, Glyma.01G082200, Glyma.15G241500, Glyma.05G230000, Glyma.05G157600, Glyma.17G020100, Glyma.19G155400, Glyma.19G080700, Glyma.19G240300, Glyma.04G026700, Glyma.18G130300, Glyma.12G040200, Glyma.20G129300, Glyma.02G017400, Glyma.17G194100, Glyma.06G248900, Glyma.09G263600, Glyma.12G072900,
Glyma.15G276800, Glyma.04G151100, Glyma.13G312000, Glyma.09G189400, Glyma.18G126100, Glyma.08G200600, Glyma.13G331800, Glyma.04G138100, Glyma.20G074600, Glyma.20G177100, Glyma.16G207000, Glyma.15G245600, Glyma.06G031100, Glyma.19G237700, Glyma.01G189600, Glyma.06G206900, Glyma.06G270100, Glyma.06G004100, Glyma.05G196400, Glyma.19G066600, Glyma.03G229000, Glyma.06G032200, Glyma.19G008900, Glyma.16G017500, Glyma.13G228600,
Glyma.13G344600, Glyma.13G335700, Glyma.19G192900, Glyma.18G118000, Glyma.06G041400, Glyma.01G192500, Glyma.13G151400, Glyma.14G065600, Glyma.03G244900, Glyma.03G227200, Glyma.05G233500, Glyma.20G136600, Glyma.11G189300, Glyma.06G194800, Glyma.06G209400, Glyma.11G168100, Glyma.13G007800, Glyma.12G084900, Glyma.05G055800, Glyma.11G018400, Glyma.03G069300, Glyma.15G195400, Glyma.01G079200, Glyma.14G155000, Glyma.13G127400,
Glyma.19G224100, Glyma.04G168100, Glyma.09G242100, Glyma.03G220300, Glyma.17G049000, Glyma.11G238300, Glyma.01G176800, Glyma.11G172800, Glyma.17G009100, Glyma.11G199800, Glyma.12G004200, Glyma.02G019700, Glyma.13G077700, Glyma.05G013700, Glyma.14G136000, Glyma.13G190100, Glyma.13G034100, Glyma.06G230700, Glyma.15G130400, Glyma.03G188700, Glyma.20G116200, Glyma.11G051900, Glyma.07G041100, Glyma.01G097300, Glyma.03G260900,
Glyma.01G050100, Glyma.10G070200, Glyma.17G082000, Glyma.16G181800, Glyma.09G196400, Glyma.07G130700, Glyma.01G208500, Glyma.08G210500, Glyma.13G142300, Glyma.01G189900, Glyma.19G116600, Glyma.15G015500, Glyma.17G188500, Glyma.02G220800, Glyma.09G065300, Glyma.08G095300, Glyma.14G119400, Glyma.12G014500, Glyma.08G274800, Glyma.13G243300, Glyma.19G099800, Glyma.02G138300, Glyma.06G206400, Glyma.03G111000, Glyma.06G100400,
Glyma.18G072600, Glyma.18G071000, Glyma.18G145600, Glyma.05G210500, Glyma.10G028000, Glyma.08G197000, Glyma.03G123200, Glyma.12G156500, Glyma.07G218300, Glyma.04G054900, Glyma.04G104800, Glyma.14G032100, Glyma.17G232900, Glyma.06G258900, Glyma.14G133900, Glyma.16G219900, Glyma.19G174600, Glyma.05G167700, Glyma.07G227300, Glyma.17G077300, Glyma.08G230200, Glyma.16G192100, Glyma.04G197000, Glyma.05G248500, Glyma.20G103200,
Glyma.15G020100, Glyma.11G069900, Glyma.13G006300, Glyma.03G034700, Glyma.07G054600, Glyma.13G236900, Glyma.17G050300, Glyma.14G124900, Glyma.13G194600, Glyma.20G222200, Glyma.19G021700, Glyma.17G167800, Glyma.02G175600, Glyma.06G302400, Glyma.08G236800, Glyma.05G204600, Glyma.19G113800, Glyma.15G050600, Glyma.02G049400, Glyma.09G106000, Glyma.08G253800, Glyma.08G067100, Glyma.13G035800, Glyma.03G159800, Glyma.11G229200,
Glyma.07G043800, Glyma.01G182700, Glyma.02G067000, Glyma.15G095700, Glyma.04G005000, Glyma.07G256300, Glyma.19G159000, Glyma.18G157300, Glyma.08G354600, Glyma.12G199300, Glyma.01G115100, Glyma.19G250100, Glyma.02G264800, Glyma.04G188400, Glyma.19G218900, Glyma.10G022600, Glyma.16G197600, Glyma.09G057700, Glyma.18G275600, Glyma.04G079600, Glyma.10G130500, Glyma.06G076200, Glyma.15G186700, Glyma.19G163800, Glyma.15G158400,
Glyma.09G107900, Glyma.09G268200, Glyma.11G102900, Glyma.13G170600, Glyma.05G171900, Glyma.07G165800, Glyma.11G252700, Glyma.04G098300, Glyma.09G163800, Glyma.12G119000, Glyma.10G156500, Glyma.14G071900, Glyma.08G128500, Glyma.13G095900, Glyma.08G072200, Glyma.05G080100, Glyma.15G246900, Glyma.17G160300, Glyma.09G230600, Glyma.03G177300, Glyma.19G099600, Glyma.03G131300, Glyma.18G150300, Glyma.13G302200, Glyma.17G172800,
Glyma.16G036600, Glyma.12G068100, Glyma.07G264400, Glyma.18G001600, Glyma.06G165200, Glyma.05G016100, Glyma.13G088100, Glyma.18G180300, Glyma.10G280300, Glyma.13G281400, Glyma.02G014400, Glyma.02G164300, Glyma.10G225100, Glyma.09G083600, Glyma.06G132900, Glyma.05G167300, Glyma.01G120500, Glyma.20G084400, Glyma.17G246300, Glyma.18G090500, Glyma.13G120500, Glyma.10G280200, Glyma.14G179000, Glyma.19G008600, Glyma.20G149300,
Glyma.09G261600, Glyma.12G165000, Glyma.11G128100, Glyma.11G222300, Glyma.13G256600, Glyma.05G046000, Glyma.01G182800, Glyma.13G297100, Glyma.13G143800, Glyma.18G138800, Glyma.12G205600, Glyma.19G027600, Glyma.08G244100, Glyma.05G035400, Glyma.06G026400, Glyma.08G349700, Glyma.01G211800, Glyma.17G182700, Glyma.15G201200, Glyma.05G146800, Glyma.12G186100, Glyma.02G132700, Glyma.06G012300, Glyma.11G225300, Glyma.14G197300,
Glyma.11G131500, Glyma.08G294400, Glyma.10G096700, Glyma.05G048200, Glyma.09G215500, Glyma.04G160400, Glyma.05G012700, Glyma.06G254900, Glyma.11G206800, Glyma.07G244500, Glyma.05G108000, Glyma.07G016500, Glyma.04G130600, Glyma.02G016300, Glyma.17G078300, Glyma.05G173900, Glyma.01G235600, Glyma.15G039600, Glyma.04G016400, Glyma.19G102600, Glyma.10G119200, Glyma.03G142400, Glyma.19G159100, Glyma.18G166800, Glyma.18G137400,
Glyma.19G082500, Glyma.01G128100, Glyma.10G133300, Glyma.04G219600, Glyma.18G138600, Glyma.12G059300, Glyma.08G327900, Glyma.19G014600, Glyma.19G215100, Glyma.16G220300, Glyma.02G002300, Glyma.19G211300, Glyma.02G162300, Glyma.16G112300, Glyma.10G002800, Glyma.18G064900, Glyma.18G115100, Glyma.16G127300, Glyma.13G018100, Glyma.20G065600, Glyma.03G169900, Glyma.13G267500, Glyma.18G088100, Glyma.10G066100, Glyma.05G204700,
Glyma.11G026500, Glyma.08G186200, Glyma.17G047200, Glyma.12G190000, Glyma.04G009800, Glyma.10G213800, Glyma.17G162000, Glyma.12G093600, Glyma.12G123900, Glyma.20G018700, Glyma.06G286400, Glyma.08G276400, Glyma.09G032400, Glyma.15G244600, Glyma.04G140300, Glyma.15G272500, Glyma.19G245400, Glyma.04G094200, Glyma.05G169500, Glyma.18G113800, Glyma.U015700, Glyma.04G004800, Glyma.U005800, Glyma.02G030500, Glyma.01G088100,
Glyma.05G060900, Glyma.05G017700, Glyma.02G012700, Glyma.07G040700, Glyma.08G184200, Glyma.15G166500, Glyma.19G200000, Glyma.08G215700, Glyma.06G202400, Glyma.07G123700, Glyma.15G256800, Glyma.03G165300, Glyma.11G090800, Glyma.06G094400, Glyma.02G160300, Glyma.07G272300, Glyma.04G015400, Glyma.02G001100, Glyma.09G009200, Glyma.16G011600, Glyma.06G175500, Glyma.05G009700, Glyma.03G198600, Glyma.10G121900, Glyma.15G072200,
Glyma.09G034600, Glyma.18G136300, Glyma.10G032500, Glyma.08G183800, Glyma.03G215700, Glyma.16G068400, Glyma.02G230000, Glyma.14G209100, Glyma.05G154100, Glyma.02G022900, Glyma.01G062700, Glyma.18G216400, Glyma.17G232000, Glyma.20G124400, Glyma.10G140800, Glyma.16G171900, Glyma.18G201500, Glyma.17G191100, Glyma.07G172000, Glyma.05G245400, Glyma.16G024200, Glyma.01G159200, Glyma.10G218300, Glyma.08G077000, Glyma.05G009300,
Glyma.16G006200, Glyma.14G167700, Glyma.16G144300, Glyma.15G191000, Glyma.13G347400, Glyma.18G017300, Glyma.09G165600, Glyma.19G147100, Glyma.19G112700, Glyma.14G176600, Glyma.20G228900, Glyma.16G061900, Glyma.12G088100, Glyma.18G099300, Glyma.03G070400, Glyma.10G015100, Glyma.02G039300, Glyma.06G081900, Glyma.04G080100, Glyma.08G202700, Glyma.04G048700, Glyma.03G103100, Glyma.08G342900, Glyma.09G152900, Glyma.02G186900,
Glyma.08G239400, Glyma.19G134400, Glyma.16G119300, Glyma.05G202600, Glyma.09G256500, Glyma.04G039100, Glyma.19G168800, Glyma.20G014100, Glyma.10G287600, Glyma.04G000500, Glyma.18G035100, Glyma.14G156200, Glyma.20G145700, Glyma.04G094600, Glyma.18G117500, Glyma.15G038300, Glyma.10G090200, Glyma.10G245300, Glyma.08G134100, Glyma.02G193500, Glyma.U040100, Glyma.19G018200, Glyma.03G262200, Glyma.09G199000, Glyma.15G130800,
Glyma.08G342700
